Organism: Dyella thiooxydans. Proteins placed by automatic annotation (unreviewed entries).

Sub-pathway: acetoacetate and fumarate from L-phenylalanine
Step 1 of 6: phenylalanine 4-monooxygenase (EC 1.14.16.1). Genes: ATSB10_29710 (A0A169GWL2)
  (6R)-L-erythro-5,6,7,8-tetrahydrobiopterin + L-phenylalanine + O2 = (4aS,6R)-4a-hydroxy-L-erythro-5,6,7,8-tetrahydrobiopterin + L-tyrosine [RHEA:20273]
Step 4 of 6: homogentisate 1,2-dioxygenase (EC 1.13.11.5). Genes: hmgA (ATSB10_35740, A0A160N5P8)
  homogentisate + O2 = 4-maleylacetoacetate + H(+) [RHEA:15449]

Pathway: L-phenylalanine degradation (amino-acid degradation) in Dyella thiooxydans.
